Histidine metabolism in Clostridium kluyveri DSM 555
Subsystem of EMBL GEMs Clostridium kluyveri DSM 555, a genome-scale metabolic model of Clostridium kluyveri DSM 555. It holds 12 reactions and 13 genes.
The model file names no subsystems; reactions are grouped by the subsystem or pathway that their identifiers have in BiGG, VMH, KEGG or MetaCyc, so a group may be only a fragment of its pathway.

1. Allantoate amidinohydrolase  reversible (ALLTAHr), EC 3.5.3.4
   Allantoate + H2O <=> (-)-Ureidoglycolate + Urea  (cytosol)
   Genes: WP_012102748.1

2. N-Formyl-L-glutamate amidohydrolase (NFORGLUAH), EC 3.5.1.68
   H2O + N-Formyl-L-glutamate => Formate + L-Glutamate + 2 H+  (cytosol)
   Genes: WP_012104169.1

3. Histidinol-phosphate transaminase (HSTPT), EC 2.6.1.9
   L-Glutamate + 3-(Imidazol-4-yl)-2-oxopropyl phosphate => 2-Oxoglutarate + L-Histidinol phosphate  (cytosol)
   Genes: WP_012101683.1

4. Histidinol-phosphatase (HISTP), EC 3.1.3.15
   H2O + L-Histidinol phosphate => L-Histidinol + Phosphate  (cytosol)
   Genes: WP_012101692.1

5. Histidinol dehydrogenase (HISTD), EC 1.1.1.23
   H2O + L-Histidinol + 2 NAD+ => 3 H+ + L-Histidine + 2 NADH  (cytosol)
   Genes: WP_012101682.1

6. Phosphoribosylpyrophosphate synthetase (PRPPS), EC 2.7.6.1
   ATP + Alpha-D-Ribose 5-phosphate <=> AMP + H+ + 5-Phospho-alpha-D-ribose 1-diphosphate  (cytosol)
   Genes: WP_011988743.1

7. ATP phosphoribosyltransferase (ATPPRT), EC 2.4.2.17
   ATP + 5-Phospho-alpha-D-ribose 1-diphosphate => Diphosphate + 1-(5-Phosphoribosyl)-ATP  (cytosol)
   Genes: WP_012101681.1

8. Phosphoribosyl-ATP pyrophosphatase (PRATPP), EC 3.6.1.31
   H2O + 1-(5-Phosphoribosyl)-ATP => H+ + Diphosphate + 1-(5-Phosphoribosyl)-AMP  (cytosol)
   Genes: WP_041700783.1

9. Phosphoribosyl-AMP cyclohydrolase (PRAMPC), EC 3.5.4.19
   H2O + 1-(5-Phosphoribosyl)-AMP => 1-(5-Phosphoribosyl)-5-[(5-phosphoribosylamino)methylideneamino]imidazole-4-carboxamide  (cytosol)
   Genes: WP_012101688.1

10. 1-(5-phosphoribosyl)-5-[(5-phosphoribosylamino)methylideneamino)imidazole-4-carboxamide isomerase (PRMICI), EC 5.3.1.16
   1-(5-Phosphoribosyl)-5-[(5-phosphoribosylamino)methylideneamino]imidazole-4-carboxamide <=> 5-[(5-phospho-1-deoxyribulos-1-ylamino)methylideneamino]-1-(5-phosphoribosyl)imidazole-4-carboxamide  (cytosol)
   Genes: WP_012101686.1

11. Imidazole-glycerol-3-phosphate synthase (IG3PS), EC 4.1.3.-
   L-Glutamine + 5-[(5-phospho-1-deoxyribulos-1-ylamino)methylideneamino]-1-(5-phosphoribosyl)imidazole-4-carboxamide => 5-Amino-1-(5-Phospho-D-ribosyl)imidazole-4-carboxamide + D-erythro-1-(Imidazol-4-yl)glycerol 3-phosphate + L-Glutamate + H+  (cytosol)
   Genes: WP_012101685.1 and WP_012101687.1

12. Imidazoleglycerol-phosphate dehydratase (IGPDH), EC 4.2.1.19
   D-erythro-1-(Imidazol-4-yl)glycerol 3-phosphate => H2O + 3-(Imidazol-4-yl)-2-oxopropyl phosphate  (cytosol)
   Genes: WP_012101684.1

Genes: WP_012102748.1, WP_012101681.1, WP_012101682.1, WP_012101692.1, WP_012101683.1, WP_012101685.1, WP_012101687.1, WP_012101684.1, WP_012104169.1, WP_012101688.1, WP_041700783.1, WP_012101686.1, WP_011988743.1